Organism: Pisum sativum
Source: MapMan bin assignment (PLAZA 5.0)

Genes assigned to this bin (2):
- Psat0s3705g0040
- Psat5g123080

MapMan bin: Cell cycle organisation > mitosis and meiosis > metaphase to anaphase transition > Anaphase-Promoting Complex/Cyclosome (APC/C)-dependent ubiquitination > activator protein (FZR)
Identifier: 13.3.3.1.3
Parent bin: Cell cycle organisation > mitosis and meiosis > metaphase to anaphase transition > Anaphase-Promoting Complex/Cyclosome (APC/C)-dependent ubiquitination
